Organism: Castanea mollissima
Source: PlantRegMap (part 5 of 5)

Genes with the motif in their promoter, continued:
maker-scaffold09675-snap-gene-0.11, maker-scaffold09714-snap-gene-0.4, maker-scaffold09732-snap-gene-0.9, maker-scaffold09738-snap-gene-0.10, maker-scaffold09760-augustus-gene-0.8, maker-scaffold09781-snap-gene-0.16, maker-scaffold09786-augustus-gene-0.7, maker-scaffold09824-snap-gene-0.5, maker-scaffold09837-augustus-gene-0.15, maker-scaffold09854-snap-gene-0.12, maker-scaffold09924-augustus-gene-0.7, maker-scaffold09933-snap-gene-0.11, maker-scaffold09956-augustus-gene-0.3, maker-scaffold09983-augustus-gene-0.11, maker-scaffold10003-augustus-gene-0.13, maker-scaffold10020-augustus-gene-0.9, maker-scaffold10063-snap-gene-0.10, maker-scaffold10074-augustus-gene-0.7, maker-scaffold10129-snap-gene-0.5, maker-scaffold10131-snap-gene-0.9, maker-scaffold10162-snap-gene-0.14, maker-scaffold10189-snap-gene-0.8, maker-scaffold10196-augustus-gene-0.14, maker-scaffold10240-snap-gene-0.13, maker-scaffold10270-augustus-gene-0.11,
maker-scaffold10275-snap-gene-0.13, maker-scaffold10303-snap-gene-0.12, maker-scaffold10336-snap-gene-0.14, maker-scaffold10404-augustus-gene-0.3, maker-scaffold10427-snap-gene-0.11, maker-scaffold10436-snap-gene-0.8, maker-scaffold10439-snap-gene-0.9, maker-scaffold10516-snap-gene-0.13, maker-scaffold10518-snap-gene-0.12, maker-scaffold10519-snap-gene-0.6, maker-scaffold10544-augustus-gene-0.3, maker-scaffold10591-augustus-gene-0.10, maker-scaffold10591-snap-gene-0.12, maker-scaffold10620-snap-gene-0.5, maker-scaffold10629-augustus-gene-0.8, maker-scaffold10646-snap-gene-0.11, maker-scaffold10651-snap-gene-0.8, maker-scaffold10669-snap-gene-0.12, maker-scaffold10675-snap-gene-0.9, maker-scaffold10680-snap-gene-0.8, maker-scaffold10750-augustus-gene-0.6, maker-scaffold10774-augustus-gene-0.7, maker-scaffold10801-snap-gene-0.8, maker-scaffold10858-snap-gene-0.4, maker-scaffold10927-snap-gene-0.5,
maker-scaffold10946-snap-gene-0.6, maker-scaffold10983-snap-gene-0.7, maker-scaffold11006-snap-gene-0.10, maker-scaffold11022-snap-gene-0.11, maker-scaffold11070-snap-gene-0.8, maker-scaffold11085-augustus-gene-0.9, maker-scaffold11088-snap-gene-0.7, maker-scaffold11194-augustus-gene-0.4, maker-scaffold11196-snap-gene-0.8, maker-scaffold11237-snap-gene-0.9, maker-scaffold11243-augustus-gene-0.4, maker-scaffold11245-augustus-gene-0.2, maker-scaffold11247-augustus-gene-0.5, maker-scaffold11273-snap-gene-0.7, maker-scaffold11278-snap-gene-0.7, maker-scaffold11283-snap-gene-0.13, maker-scaffold11285-snap-gene-0.6, maker-scaffold11321-snap-gene-0.6, maker-scaffold11331-snap-gene-0.13, maker-scaffold11420-augustus-gene-0.4, maker-scaffold11423-snap-gene-0.14, maker-scaffold11432-snap-gene-0.8, maker-scaffold11605-snap-gene-0.13, maker-scaffold11697-augustus-gene-0.5, maker-scaffold11716-augustus-gene-0.7,
maker-scaffold11743-augustus-gene-0.12, maker-scaffold11769-snap-gene-0.9, maker-scaffold11787-augustus-gene-0.5, maker-scaffold11793-augustus-gene-0.6, maker-scaffold11803-augustus-gene-0.7, maker-scaffold11845-augustus-gene-0.7, maker-scaffold11897-augustus-gene-0.7, maker-scaffold11905-snap-gene-0.7, maker-scaffold11918-augustus-gene-0.8, maker-scaffold11948-augustus-gene-0.6, maker-scaffold11954-snap-gene-0.10, maker-scaffold12040-snap-gene-0.9, maker-scaffold12263-snap-gene-0.18, maker-scaffold12295-snap-gene-0.7, maker-scaffold12295-snap-gene-0.9, maker-scaffold12312-snap-gene-0.8, maker-scaffold12346-snap-gene-0.8, maker-scaffold12368-snap-gene-0.5, maker-scaffold12425-snap-gene-0.11, maker-scaffold12434-augustus-gene-0.8, maker-scaffold12445-snap-gene-0.14, maker-scaffold12480-augustus-gene-0.13, maker-scaffold12535-snap-gene-0.10, maker-scaffold12560-augustus-gene-0.4, maker-scaffold12592-snap-gene-0.9,
maker-scaffold12625-augustus-gene-0.12, maker-scaffold12730-snap-gene-0.11, maker-scaffold12775-augustus-gene-0.7, maker-scaffold12914-snap-gene-0.9, maker-scaffold12976-augustus-gene-0.2, maker-scaffold13080-snap-gene-0.8, maker-scaffold13131-augustus-gene-0.4, maker-scaffold13237-augustus-gene-0.4, maker-scaffold13264-augustus-gene-0.6, maker-scaffold13334-snap-gene-0.6, maker-scaffold13349-snap-gene-0.7, maker-scaffold13421-snap-gene-0.5, maker-scaffold13480-augustus-gene-0.8, maker-scaffold13494-augustus-gene-0.5, maker-scaffold13621-augustus-gene-0.5, maker-scaffold13653-snap-gene-0.7, maker-scaffold13666-augustus-gene-0.10, maker-scaffold13686-augustus-gene-0.11, maker-scaffold13706-augustus-gene-0.6, maker-scaffold13724-snap-gene-0.4, maker-scaffold13807-snap-gene-0.7, maker-scaffold13835-augustus-gene-0.3, maker-scaffold13927-snap-gene-0.8, maker-scaffold14060-augustus-gene-0.9, maker-scaffold14184-snap-gene-0.3,
maker-scaffold14287-snap-gene-0.7, maker-scaffold14338-snap-gene-0.9, maker-scaffold14381-snap-gene-0.10, maker-scaffold14381-snap-gene-0.9, maker-scaffold14418-snap-gene-0.5, maker-scaffold14452-augustus-gene-0.3, maker-scaffold14596-snap-gene-0.5, maker-scaffold14625-augustus-gene-0.6, maker-scaffold14628-snap-gene-0.14, maker-scaffold14766-snap-gene-0.5, maker-scaffold14791-snap-gene-0.8, maker-scaffold14923-snap-gene-0.10, maker-scaffold14938-snap-gene-0.7, maker-scaffold14953-snap-gene-0.3, maker-scaffold15040-snap-gene-0.7, maker-scaffold15041-augustus-gene-0.7, maker-scaffold15045-augustus-gene-0.2, maker-scaffold15186-snap-gene-0.7, maker-scaffold15196-augustus-gene-0.9, maker-scaffold15237-augustus-gene-0.12, maker-scaffold15246-snap-gene-0.8, maker-scaffold15284-augustus-gene-0.6, maker-scaffold15329-augustus-gene-0.4, maker-scaffold15373-snap-gene-0.5, maker-scaffold15408-snap-gene-0.5,
maker-scaffold15481-snap-gene-0.10, maker-scaffold15483-snap-gene-0.7, maker-scaffold15504-snap-gene-0.8, maker-scaffold15526-augustus-gene-0.5, maker-scaffold15539-snap-gene-0.10, maker-scaffold15539-snap-gene-0.9, maker-scaffold15602-augustus-gene-0.2, maker-scaffold15618-snap-gene-0.6, maker-scaffold15629-snap-gene-0.6, maker-scaffold15787-snap-gene-0.7, maker-scaffold15914-snap-gene-0.9, maker-scaffold15960-snap-gene-0.12, maker-scaffold15976-augustus-gene-0.4, maker-scaffold15989-augustus-gene-0.9, maker-scaffold16013-augustus-gene-0.1, maker-scaffold16025-snap-gene-0.6, maker-scaffold16171-snap-gene-0.4, maker-scaffold16194-snap-gene-0.4, maker-scaffold16308-augustus-gene-0.4, maker-scaffold16317-snap-gene-0.5, maker-scaffold16405-snap-gene-0.9, maker-scaffold16485-augustus-gene-0.6, maker-scaffold16551-augustus-gene-0.3, maker-scaffold16631-snap-gene-0.5, maker-scaffold16899-snap-gene-0.1,
maker-scaffold16914-snap-gene-0.3, maker-scaffold16953-snap-gene-0.6, maker-scaffold16983-augustus-gene-0.9, maker-scaffold17044-snap-gene-0.13, maker-scaffold17066-augustus-gene-0.2, maker-scaffold17076-snap-gene-0.4, maker-scaffold17177-snap-gene-0.5, maker-scaffold17265-augustus-gene-0.7, maker-scaffold17274-snap-gene-0.4, maker-scaffold17316-snap-gene-0.6, maker-scaffold17369-snap-gene-0.6, maker-scaffold17397-snap-gene-0.7, maker-scaffold17523-snap-gene-0.7, maker-scaffold17654-augustus-gene-0.3, maker-scaffold17853-snap-gene-0.4, maker-scaffold17909-snap-gene-0.5, maker-scaffold17913-snap-gene-0.3, maker-scaffold17952-augustus-gene-0.2, maker-scaffold18048-augustus-gene-0.3, maker-scaffold18051-snap-gene-0.4, maker-scaffold18054-snap-gene-0.3, maker-scaffold18100-snap-gene-0.6, maker-scaffold18129-snap-gene-0.4, maker-scaffold18312-snap-gene-0.6, maker-scaffold18347-snap-gene-0.3,
maker-scaffold18376-snap-gene-0.4, maker-scaffold18475-augustus-gene-0.2, maker-scaffold18568-augustus-gene-0.3, maker-scaffold18586-snap-gene-0.7, maker-scaffold18623-snap-gene-0.3, maker-scaffold18811-augustus-gene-0.5, maker-scaffold18957-augustus-gene-0.2, maker-scaffold19094-snap-gene-0.7, maker-scaffold19146-snap-gene-0.3, maker-scaffold19226-augustus-gene-0.5, maker-scaffold19254-augustus-gene-0.5, maker-scaffold19255-augustus-gene-0.3, maker-scaffold19259-snap-gene-0.4, maker-scaffold19274-augustus-gene-0.3, maker-scaffold19308-snap-gene-0.7, maker-scaffold19357-snap-gene-0.3, maker-scaffold19476-augustus-gene-0.5, maker-scaffold19688-augustus-gene-0.3, maker-scaffold19842-augustus-gene-0.5, maker-scaffold20006-augustus-gene-0.5, maker-scaffold20019-snap-gene-0.1, maker-scaffold20091-augustus-gene-0.4, maker-scaffold20109-snap-gene-0.8, maker-scaffold20168-augustus-gene-0.5, maker-scaffold20254-snap-gene-0.4,
maker-scaffold20324-snap-gene-0.3, maker-scaffold20712-augustus-gene-0.4, maker-scaffold20749-augustus-gene-0.1, maker-scaffold20902-snap-gene-0.6, maker-scaffold20973-snap-gene-0.5, maker-scaffold21262-snap-gene-0.4, maker-scaffold21292-augustus-gene-0.3, maker-scaffold21315-augustus-gene-0.1, maker-scaffold21347-snap-gene-0.4, maker-scaffold21580-augustus-gene-0.2, maker-scaffold21619-augustus-gene-0.9, maker-scaffold21625-snap-gene-0.5, maker-scaffold21629-augustus-gene-0.3, maker-scaffold21683-snap-gene-0.6, maker-scaffold21949-snap-gene-0.4, maker-scaffold22198-snap-gene-0.3, maker-scaffold22239-augustus-gene-0.4, maker-scaffold22664-augustus-gene-0.3, maker-scaffold22718-snap-gene-0.6, maker-scaffold22745-snap-gene-0.3, maker-scaffold22799-snap-gene-0.7, maker-scaffold22850-augustus-gene-0.2, maker-scaffold22996-augustus-gene-0.4, maker-scaffold22998-snap-gene-0.3, maker-scaffold23019-augustus-gene-0.5,
maker-scaffold23675-augustus-gene-0.4, maker-scaffold23871-snap-gene-0.2, maker-scaffold24201-snap-gene-0.4, maker-scaffold24480-augustus-gene-0.5, maker-scaffold24601-snap-gene-0.6, maker-scaffold24669-snap-gene-0.5, maker-scaffold25073-augustus-gene-0.2, maker-scaffold25241-augustus-gene-0.3, maker-scaffold25350-augustus-gene-0.0, maker-scaffold25930-snap-gene-0.4, maker-scaffold26252-snap-gene-0.2, maker-scaffold26399-augustus-gene-0.2, maker-scaffold26475-snap-gene-0.3, maker-scaffold26478-snap-gene-0.9, maker-scaffold26653-snap-gene-0.0, maker-scaffold26864-snap-gene-0.5, maker-scaffold27102-snap-gene-0.4, maker-scaffold27213-snap-gene-0.4, maker-scaffold27542-snap-gene-0.5, maker-scaffold27676-snap-gene-0.3, maker-scaffold27873-augustus-gene-0.3, maker-scaffold28192-augustus-gene-0.3, maker-scaffold28330-snap-gene-0.3, maker-scaffold28527-snap-gene-0.3, maker-scaffold28754-snap-gene-0.3,
maker-scaffold28810-snap-gene-0.3, maker-scaffold28923-augustus-gene-0.5, maker-scaffold28987-snap-gene-0.3, maker-scaffold29422-augustus-gene-0.5, maker-scaffold29617-augustus-gene-0.3, maker-scaffold29703-augustus-gene-0.2, maker-scaffold29725-snap-gene-0.3, maker-scaffold29879-snap-gene-0.3, maker-scaffold30235-augustus-gene-0.2, maker-scaffold30682-augustus-gene-0.2, maker-scaffold30766-snap-gene-0.3, maker-scaffold31235-augustus-gene-0.2, maker-scaffold31543-snap-gene-0.6, maker-scaffold31621-snap-gene-0.3, maker-scaffold32899-augustus-gene-0.0, maker-scaffold33293-augustus-gene-0.3, maker-scaffold33793-snap-gene-0.3, maker-scaffold35409-snap-gene-0.2, maker-scaffold36936-snap-gene-0.3, maker-scaffold37003-snap-gene-0.3, maker-scaffold37092-snap-gene-0.3, maker-scaffold37242-snap-gene-0.3, maker-scaffold37313-augustus-gene-0.2, maker-scaffold37448-snap-gene-0.1, maker-scaffold37882-snap-gene-0.7,
maker-scaffold38067-augustus-gene-0.2, maker-scaffold39748-augustus-gene-0.2, maker-scaffold40218-snap-gene-0.4, maker-scaffold40854-augustus-gene-0.2, snap_masked-scaffold00004-abinit-gene-1.14, snap_masked-scaffold00037-abinit-gene-1.46, snap_masked-scaffold00054-abinit-gene-1.20, snap_masked-scaffold00054-abinit-gene-1.24, snap_masked-scaffold00077-abinit-gene-0.25, snap_masked-scaffold00114-abinit-gene-1.17, snap_masked-scaffold00156-abinit-gene-1.39, snap_masked-scaffold00164-abinit-gene-1.30, snap_masked-scaffold00198-abinit-gene-0.26, snap_masked-scaffold00206-abinit-gene-1.20, snap_masked-scaffold00274-abinit-gene-1.12, snap_masked-scaffold00284-abinit-gene-0.28, snap_masked-scaffold00295-abinit-gene-0.13, snap_masked-scaffold00305-abinit-gene-1.12, snap_masked-scaffold00323-abinit-gene-0.37, snap_masked-scaffold00338-abinit-gene-1.10, snap_masked-scaffold00381-abinit-gene-0.26, snap_masked-scaffold00449-abinit-gene-0.33, snap_masked-scaffold00526-abinit-gene-0.22, snap_masked-scaffold00597-abinit-gene-0.39, snap_masked-scaffold00635-abinit-gene-0.11,
snap_masked-scaffold00643-abinit-gene-0.22, snap_masked-scaffold00689-abinit-gene-0.21, snap_masked-scaffold00708-abinit-gene-0.32, snap_masked-scaffold00740-abinit-gene-0.19, snap_masked-scaffold00746-abinit-gene-0.25, snap_masked-scaffold00781-abinit-gene-0.24, snap_masked-scaffold00803-abinit-gene-0.19, snap_masked-scaffold00813-abinit-gene-0.34, snap_masked-scaffold00894-abinit-gene-0.23, snap_masked-scaffold00970-abinit-gene-0.19, snap_masked-scaffold01008-abinit-gene-0.18, snap_masked-scaffold01024-abinit-gene-0.28, snap_masked-scaffold01064-abinit-gene-0.16, snap_masked-scaffold01082-abinit-gene-0.26, snap_masked-scaffold01088-abinit-gene-0.23, snap_masked-scaffold01126-abinit-gene-0.19, snap_masked-scaffold01142-abinit-gene-0.14, snap_masked-scaffold01142-abinit-gene-0.22, snap_masked-scaffold01142-abinit-gene-0.25, snap_masked-scaffold01154-abinit-gene-0.28, snap_masked-scaffold01160-abinit-gene-0.27, snap_masked-scaffold01186-abinit-gene-0.22, snap_masked-scaffold01187-abinit-gene-0.13, snap_masked-scaffold01204-abinit-gene-0.27, snap_masked-scaffold01215-abinit-gene-0.30,
snap_masked-scaffold01255-abinit-gene-0.14, snap_masked-scaffold01268-abinit-gene-0.20, snap_masked-scaffold01307-abinit-gene-0.16, snap_masked-scaffold01307-abinit-gene-0.17, snap_masked-scaffold01354-abinit-gene-0.37, snap_masked-scaffold01377-abinit-gene-0.16, snap_masked-scaffold01449-abinit-gene-0.18, snap_masked-scaffold01464-abinit-gene-0.15, snap_masked-scaffold01542-abinit-gene-0.24, snap_masked-scaffold01584-abinit-gene-0.21, snap_masked-scaffold01585-abinit-gene-0.19, snap_masked-scaffold01592-abinit-gene-0.26, snap_masked-scaffold01602-abinit-gene-0.13, snap_masked-scaffold01609-abinit-gene-0.19, snap_masked-scaffold01737-abinit-gene-0.23, snap_masked-scaffold01751-abinit-gene-0.10, snap_masked-scaffold01781-abinit-gene-0.8, snap_masked-scaffold01802-abinit-gene-0.18, snap_masked-scaffold01839-abinit-gene-0.15, snap_masked-scaffold01953-abinit-gene-0.15, snap_masked-scaffold02000-abinit-gene-0.23, snap_masked-scaffold02243-abinit-gene-0.20, snap_masked-scaffold02245-abinit-gene-0.11, snap_masked-scaffold02314-abinit-gene-0.14, snap_masked-scaffold02359-abinit-gene-0.19,
snap_masked-scaffold02391-abinit-gene-0.32, snap_masked-scaffold02395-abinit-gene-0.24, snap_masked-scaffold02395-abinit-gene-0.32, snap_masked-scaffold02427-abinit-gene-0.19, snap_masked-scaffold02431-abinit-gene-0.12, snap_masked-scaffold02453-abinit-gene-0.12, snap_masked-scaffold02454-abinit-gene-0.11, snap_masked-scaffold02471-abinit-gene-0.16, snap_masked-scaffold02486-abinit-gene-0.18, snap_masked-scaffold02529-abinit-gene-0.12, snap_masked-scaffold02567-abinit-gene-0.20, snap_masked-scaffold02611-abinit-gene-0.15, snap_masked-scaffold02614-abinit-gene-0.5, snap_masked-scaffold02681-abinit-gene-0.10, snap_masked-scaffold02683-abinit-gene-0.10, snap_masked-scaffold02706-abinit-gene-0.9, snap_masked-scaffold02843-abinit-gene-0.22, snap_masked-scaffold02904-abinit-gene-0.15, snap_masked-scaffold02969-abinit-gene-0.10, snap_masked-scaffold03004-abinit-gene-0.9, snap_masked-scaffold03224-abinit-gene-0.6, snap_masked-scaffold03377-abinit-gene-0.16, snap_masked-scaffold03409-abinit-gene-0.10, snap_masked-scaffold03417-abinit-gene-0.24, snap_masked-scaffold03477-abinit-gene-0.10,
snap_masked-scaffold03517-abinit-gene-0.22, snap_masked-scaffold03530-abinit-gene-0.7, snap_masked-scaffold03613-abinit-gene-0.17, snap_masked-scaffold03649-abinit-gene-0.14, snap_masked-scaffold03659-abinit-gene-0.16, snap_masked-scaffold03723-abinit-gene-0.8, snap_masked-scaffold03960-abinit-gene-0.18, snap_masked-scaffold04001-abinit-gene-0.9, snap_masked-scaffold04057-abinit-gene-0.10, snap_masked-scaffold04084-abinit-gene-0.15, snap_masked-scaffold04174-abinit-gene-0.14, snap_masked-scaffold04212-abinit-gene-0.17, snap_masked-scaffold04212-abinit-gene-0.20, snap_masked-scaffold04229-abinit-gene-0.5, snap_masked-scaffold04413-abinit-gene-0.17, snap_masked-scaffold04443-abinit-gene-0.11, snap_masked-scaffold04528-abinit-gene-0.8, snap_masked-scaffold04617-abinit-gene-0.16, snap_masked-scaffold04630-abinit-gene-0.10, snap_masked-scaffold04814-abinit-gene-0.9, snap_masked-scaffold04836-abinit-gene-0.11, snap_masked-scaffold04876-abinit-gene-0.16, snap_masked-scaffold04968-abinit-gene-0.6, snap_masked-scaffold05020-abinit-gene-0.6, snap_masked-scaffold05044-abinit-gene-0.17,
snap_masked-scaffold05299-abinit-gene-0.12, snap_masked-scaffold05333-abinit-gene-0.11, snap_masked-scaffold05354-abinit-gene-0.17, snap_masked-scaffold05637-abinit-gene-0.16, snap_masked-scaffold05645-abinit-gene-0.4, snap_masked-scaffold05758-abinit-gene-0.12, snap_masked-scaffold05774-abinit-gene-0.8, snap_masked-scaffold05793-abinit-gene-0.11, snap_masked-scaffold05808-abinit-gene-0.14, snap_masked-scaffold05825-abinit-gene-0.13, snap_masked-scaffold05924-abinit-gene-0.16, snap_masked-scaffold05924-abinit-gene-0.20, snap_masked-scaffold06104-abinit-gene-0.12, snap_masked-scaffold06135-abinit-gene-0.14, snap_masked-scaffold06140-abinit-gene-0.9, snap_masked-scaffold06152-abinit-gene-0.13, snap_masked-scaffold06187-abinit-gene-0.7, snap_masked-scaffold06300-abinit-gene-0.14, snap_masked-scaffold06349-abinit-gene-0.10, snap_masked-scaffold06432-abinit-gene-0.7, snap_masked-scaffold06479-abinit-gene-0.7, snap_masked-scaffold06557-abinit-gene-0.9, snap_masked-scaffold06833-abinit-gene-0.5, snap_masked-scaffold07076-abinit-gene-0.7, snap_masked-scaffold07236-abinit-gene-0.5,
snap_masked-scaffold07300-abinit-gene-0.4, snap_masked-scaffold07554-abinit-gene-0.4, snap_masked-scaffold07556-abinit-gene-0.1, snap_masked-scaffold07687-abinit-gene-0.7, snap_masked-scaffold07750-abinit-gene-0.6, snap_masked-scaffold07882-abinit-gene-0.2, snap_masked-scaffold08062-abinit-gene-0.4, snap_masked-scaffold08079-abinit-gene-0.10, snap_masked-scaffold08136-abinit-gene-0.5, snap_masked-scaffold08216-abinit-gene-0.5, snap_masked-scaffold08253-abinit-gene-0.10, snap_masked-scaffold08391-abinit-gene-0.8, snap_masked-scaffold08567-abinit-gene-0.3, snap_masked-scaffold08656-abinit-gene-0.7, snap_masked-scaffold08772-abinit-gene-0.2, snap_masked-scaffold08839-abinit-gene-0.3, snap_masked-scaffold08869-abinit-gene-0.6, snap_masked-scaffold08937-abinit-gene-0.3, snap_masked-scaffold09392-abinit-gene-0.3, snap_masked-scaffold09694-abinit-gene-0.9, snap_masked-scaffold09760-abinit-gene-0.4, snap_masked-scaffold09775-abinit-gene-0.6, snap_masked-scaffold09840-abinit-gene-0.3, snap_masked-scaffold09995-abinit-gene-0.5, snap_masked-scaffold09996-abinit-gene-0.4,
snap_masked-scaffold10098-abinit-gene-0.4, snap_masked-scaffold10158-abinit-gene-0.11, snap_masked-scaffold10158-abinit-gene-0.7, snap_masked-scaffold10177-abinit-gene-0.1, snap_masked-scaffold10547-abinit-gene-0.3, snap_masked-scaffold10631-abinit-gene-0.5, snap_masked-scaffold10828-abinit-gene-0.7, snap_masked-scaffold11236-abinit-gene-0.3, snap_masked-scaffold11663-abinit-gene-0.7, snap_masked-scaffold11759-abinit-gene-0.4, snap_masked-scaffold11916-abinit-gene-0.4, snap_masked-scaffold11981-abinit-gene-0.3, snap_masked-scaffold12063-abinit-gene-0.6, snap_masked-scaffold12085-abinit-gene-0.4, snap_masked-scaffold12253-abinit-gene-0.4, snap_masked-scaffold12483-abinit-gene-0.3, snap_masked-scaffold12555-abinit-gene-0.1, snap_masked-scaffold13168-abinit-gene-0.1, snap_masked-scaffold13312-abinit-gene-0.4, snap_masked-scaffold13664-abinit-gene-0.3, snap_masked-scaffold14098-abinit-gene-0.6, snap_masked-scaffold14108-abinit-gene-0.6, snap_masked-scaffold14188-abinit-gene-0.6, snap_masked-scaffold14309-abinit-gene-0.3, snap_masked-scaffold14441-abinit-gene-0.4,
snap_masked-scaffold14668-abinit-gene-0.1, snap_masked-scaffold14677-abinit-gene-0.2, snap_masked-scaffold14827-abinit-gene-0.3, snap_masked-scaffold15166-abinit-gene-0.4, snap_masked-scaffold15802-abinit-gene-0.2, snap_masked-scaffold15834-abinit-gene-0.2, snap_masked-scaffold15845-abinit-gene-0.5, snap_masked-scaffold15895-abinit-gene-0.4, snap_masked-scaffold16435-abinit-gene-0.1, snap_masked-scaffold17403-abinit-gene-0.3, snap_masked-scaffold17722-abinit-gene-0.2, snap_masked-scaffold17963-abinit-gene-0.6, snap_masked-scaffold18063-abinit-gene-0.1, snap_masked-scaffold18730-abinit-gene-0.3, snap_masked-scaffold18865-abinit-gene-0.1, snap_masked-scaffold20888-abinit-gene-0.3, snap_masked-scaffold21128-abinit-gene-0.1, snap_masked-scaffold21379-abinit-gene-0.5, snap_masked-scaffold22010-abinit-gene-0.3, snap_masked-scaffold22828-abinit-gene-0.1, snap_masked-scaffold22865-abinit-gene-0.2, snap_masked-scaffold24064-abinit-gene-0.1, snap_masked-scaffold25438-abinit-gene-0.2, snap_masked-scaffold26076-abinit-gene-0.3, snap_masked-scaffold29646-abinit-gene-0.1,
snap_masked-scaffold29725-abinit-gene-0.1, snap_masked-scaffold29800-abinit-gene-0.1, snap_masked-scaffold30148-abinit-gene-0.2, snap_masked-scaffold32004-abinit-gene-0.1, snap_masked-scaffold33890-abinit-gene-0.2, snap_masked-scaffold36294-abinit-gene-0.2, snap_masked-scaffold36333-abinit-gene-0.2, snap_masked-scaffold36789-abinit-gene-0.1, snap_masked-scaffold39349-abinit-gene-0.2, snap_masked-scaffold40411-abinit-gene-0.1, snap_masked-scaffold41062-abinit-gene-0.1

Regulon: maker-scaffold10144-snap-gene-0.8 targets
